Clusters of the STRING functional association network
Organism: Intestinimonas butyriciproducens

Methyltransferase domain, and Methyltransferase domain: ALP93654.1, ALP93655.1, ALP93656.1, ALP93657.1, ALP93659.1
Redox-active center, and Rhodanese Homology Domain: ALP93649.1, ALP93650.1, ALP93651.1, ALP93652.1, ALP93653.1
Mixed, incl. Metal ion homeostasis, and Ferrous iron transporter FeoA domain: ALP93577.1, ALP93578.1, ALP93579.1, ALP93580.1, ALP93581.1, hppA, ALP93584.1, ALP93585.1, ALP93621.1, ALP93622.1, ALP93623.1, ALP93624.1, ALP93625.1, ALP93626.1, ALP93627.1, ALP93628.1, ALP93629.1, ALP93630.1, ALP93631.1, ALP93632.1, ALP93633.1, ALP93634.1, ALP93635.1, ALP93636.1, ALP93647.1, ALP94187.1, ALP94188.1, ALP94189.1, ALP94190.1, ALP94191.1, ALP94192.1, ALP94193.1, ALP94194.1, ALP94195.1, ALP94534.1, ALP94543.1, ALP94544.1, ALP94545.1, ALP94673.1, ALP94674.1, ALP94885.1, ALP94886.1
Mostly uncharacterized, incl. ABC 3 transport family, and Periplasmic solute binding protein, ZnuA-like: ALP93577.1, ALP93578.1, ALP93579.1, ALP93580.1, ALP93581.1, hppA, ALP93584.1, ALP93585.1, ALP93621.1, ALP93622.1, ALP93623.1, ALP93624.1, ALP93625.1, ALP93626.1, ALP93627.1, ALP93628.1, ALP93629.1, ALP93630.1, ALP93631.1, ALP93632.1, ALP93633.1, ALP93634.1, ALP93635.1, ALP93636.1, ALP93647.1, ALP94885.1, ALP94886.1
Mostly uncharacterized, incl. ABC 3 transport family, and Periplasmic solute binding protein, ZnuA-like: ALP93578.1, ALP93579.1, ALP93580.1, ALP93621.1, ALP93622.1, ALP93623.1, ALP93624.1, ALP93625.1, ALP93626.1, ALP93627.1, ALP93628.1, ALP93629.1, ALP93630.1, ALP93631.1, ALP93632.1, ALP93633.1, ALP93634.1, ALP93635.1, ALP93636.1, ALP93647.1, ALP94885.1, ALP94886.1
Mixed, incl. ABC 3 transport family, and Periplasmic solute binding protein, ZnuA-like: ALP93578.1, ALP93579.1, ALP93580.1, ALP93627.1, ALP93628.1, ALP93629.1, ALP93630.1, ALP93631.1, ALP93632.1, ALP93633.1, ALP93634.1, ALP93635.1, ALP93636.1
ABC 3 transport family, and Periplasmic solute binding protein, ZnuA-like: ALP93578.1, ALP93579.1, ALP93580.1, ALP93629.1, ALP93630.1, ALP93631.1
Mixed, incl. PepSY domain, and Sigma-70, region 4: ALP93623.1, ALP93624.1, ALP93647.1, ALP94885.1, ALP94886.1
Mixed, incl. Inorganic H+ pyrophosphatase, and Protein of unknown function DUF1847: ALP93577.1, ALP93581.1, hppA, ALP93584.1, ALP93585.1
Metal ion homeostasis, and Ferrous iron transporter FeoA domain: ALP94187.1, ALP94188.1, ALP94189.1, ALP94190.1, ALP94191.1, ALP94192.1, ALP94193.1, ALP94194.1, ALP94195.1, ALP94534.1, ALP94543.1, ALP94544.1, ALP94545.1, ALP94673.1, ALP94674.1
Mixed, incl. Phosphopantetheine, and Peptidase M16, N-terminal: ALP92548.1, ALP93532.1, ALP93786.1, acpP, acpP-2, ALP95257.1
Iron ion transmembrane transport, and Ferrous iron transporter FeoA domain: ALP94192.1, ALP94193.1, ALP94194.1, ALP94195.1, ALP94534.1, ALP94543.1, ALP94544.1
DTXR-type HTH domain, and Zinc ion transport: ALP94187.1, ALP94188.1, ALP94189.1, ALP94190.1, ALP94191.1, ALP94545.1
Mixed, incl. Tetrapyrrole biosynthetic process, and ABC transporter, CbiO/EcfA subunit: ALP92715.1, ALP92812.1, ALP93030.1, ALP93196.1, ALP93197.1, ALP93198.1, ALP93199.1, ALP93200.1, ALP93201.1, ALP93202.1, ALP93699.1, ALP93892.1, ALP93893.1, ALP93895.1, cbiD, ALP93897.1, ALP93898.1, ALP93899.1, ALP93900.1, ALP93901.1, ALP93902.1, ALP93903.1, ALP93904.1, cobS, ALP93906.1, ALP93907.1, cobD, ALP93909.1, cobQ, ALP93911.1, ALP93912.1, cbiM, cbiN, ALP93915.1, ALP93916.1, ALP93917.1, hemA, ALP93919.1, hemC, ALP93921.1, ALP93922.1, hemL, ALP94034.1, ALP94434.1, ALP94435.1, ecfA, ALP94437.1, ecfA-2, ecfT, truA, ALP94441.1, ALP94831.1, ALP95637.1
Porphyrin and chlorophyll metabolism: ALP92715.1, cbiD, ALP93897.1, ALP93898.1, ALP93899.1, ALP93900.1, ALP93901.1, ALP93902.1, ALP93903.1, ALP93904.1, cobS, ALP93906.1, ALP93907.1, cobD, ALP93909.1, cobQ, ALP93911.1, ALP93912.1, cbiM, cbiN, ALP93915.1, ALP93916.1, ALP93917.1, hemA, ALP93919.1, hemC, ALP93921.1, ALP93922.1, hemL, ALP95637.1
Cobalamin metabolic process: ALP92715.1, cbiD, ALP93897.1, ALP93898.1, ALP93899.1, ALP93900.1, ALP93901.1, ALP93902.1, ALP93903.1, ALP93904.1, cobS, ALP93906.1, ALP93907.1, cobD, ALP93909.1, cobQ, ALP93911.1, ALP93912.1, ALP93917.1, ALP95637.1
Cobalamin metabolic process: ALP93902.1, ALP93903.1, ALP93904.1, cobS, ALP93906.1, cobD, ALP93909.1, cobQ, ALP93911.1, ALP95637.1
Cobalamin biosynthesis, and Histidinol-phosphate transaminase activity: ALP93902.1, ALP93903.1, ALP93909.1, cobQ, ALP93911.1
Guanylyltransferase activity, and Cobalamin transport: ALP93904.1, cobS, ALP93906.1, cobD, ALP95637.1
Tetrapyrrole methylase, and Oxidoreductase activity, acting on the CH-CH group of donors, NAD or NADP as acceptor: cbiD, ALP93897.1, ALP93898.1, ALP93899.1, ALP93900.1, ALP93901.1
Porphyrin biosynthesis: hemA, ALP93919.1, hemC, ALP93921.1, ALP93922.1, hemL
Mixed, incl. ABC transporter, CbiO/EcfA subunit, and ECF transporter, substrate-specific component: ALP92812.1, ALP93030.1, ALP93196.1, ALP93197.1, ALP93198.1, ALP93199.1, ALP93200.1, ALP93201.1, ALP93202.1, ALP93699.1, ALP94034.1, ALP94434.1, ALP94435.1, ecfA, ALP94437.1, ecfA-2, ecfT, truA, ALP94441.1, ALP94831.1
Mixed, incl. ECF transporter, substrate-specific component, and ABC transporter, CbiO/EcfA subunit: ALP92812.1, ALP93030.1, ALP93699.1, ALP94034.1, ALP94434.1, ALP94435.1, ecfA, ALP94437.1, ecfA-2, ecfT, truA, ALP94441.1
ABC transporter, CbiO/EcfA subunit, and Monocarboxylic acid transmembrane transporter activity: ALP92812.1, ALP94034.1, ecfA, ecfA-2, ecfT
Mixed, incl. tRNA pseudouridine synthesis, and Glycosyl hydrolase, all-beta: ALP94434.1, ALP94435.1, ALP94437.1, truA, ALP94441.1
Mixed, incl. Membrane assembly, and Domain of unknown function (DUF4430): ALP93196.1, ALP93198.1, ALP93199.1, ALP93200.1, ALP93201.1
Mixed, incl. Heme transport, and FecCD transport family: ALP92934.1, ALP92935.1, ALP92936.1, ALP92937.1, ALP92938.1, ALP92939.1, ALP92940.1, ALP92941.1, ALP92942.1, ALP93761.1, ALP93762.1, ALP93763.1, ALP93764.1, ALP93765.1, ALP93766.1, ALP93767.1, ALP93768.1, ALP93769.1, ALP93807.1, ALP93808.1, ALP94283.1, ALP94284.1, ALP94285.1, ALP94286.1, ALP94287.1, ALP94288.1, ALP94289.1, ALP94290.1, ALP94291.1, ALP94294.1, ALP95091.1, ALP95170.1, ALP95171.1, ALP95172.1
Mixed, incl. Heme transport, and FecCD transport family: ALP92934.1, ALP92935.1, ALP92936.1, ALP92937.1, ALP92938.1, ALP92939.1, ALP92940.1, ALP92941.1, ALP92942.1, ALP93761.1, ALP93762.1, ALP93763.1, ALP93764.1, ALP93765.1, ALP93766.1, ALP93767.1, ALP93768.1, ALP93769.1, ALP94287.1, ALP94288.1, ALP94289.1, ALP94290.1, ALP94291.1, ALP95170.1, ALP95171.1, ALP95172.1
Mixed, incl. Heme transport, and FecCD transport family: ALP92935.1, ALP92936.1, ALP92937.1, ALP92938.1, ALP93761.1, ALP93762.1, ALP93763.1, ALP93764.1, ALP93765.1, ALP93766.1, ALP93767.1, ALP93768.1, ALP93769.1, ALP94287.1, ALP94288.1, ALP94289.1, ALP94290.1, ALP94291.1, ALP95170.1, ALP95171.1, ALP95172.1
Mixed, incl. Heme transport, and FecCD transport family: ALP92935.1, ALP92936.1, ALP92937.1, ALP92938.1, ALP93761.1, ALP93762.1, ALP93763.1, ALP93764.1, ALP93765.1, ALP94287.1, ALP94288.1, ALP94289.1, ALP94290.1, ALP94291.1
Heme transport, and FecCD transport family: ALP93761.1, ALP93762.1, ALP93763.1, ALP93764.1, ALP93765.1
Mixed, incl. NEAT domain superfamily, and FecCD transport family: ALP94287.1, ALP94288.1, ALP94289.1, ALP94290.1, ALP94291.1
Mixed, incl. PAS fold, and Citrate transporter: ALP92934.1, ALP92939.1, ALP92940.1, ALP92941.1, ALP92942.1
Protein folding, and Clp protease: ALP92483.1, htpG, clpP, clpX, lon, ALP94433.1, ALP94444.1, groS, groL, hrcA, grpE, dnaK, dnaJ
Mixed, incl. Uracil-DNA glycosylase-like, and Protein of unknown function DUF1275: ALP93807.1, ALP93808.1, ALP94283.1, ALP94284.1, ALP94285.1, ALP94286.1, ALP95091.1
Stress response: ALP92483.1, htpG, groS, groL, hrcA, grpE, dnaK, dnaJ
Quorum sensing, and Peptide transport: ALP92471.1, ALP92472.1, ALP92473.1, ALP92474.1, ALP92475.1, ALP92476.1, ALP92477.1, ALP92478.1, ALP92479.1, ALP92640.1, ALP92641.1, ALP92642.1, ALP92643.1, ALP92644.1, ALP92664.1, ALP92831.1, ALP92832.1, ALP92833.1, ALP92834.1, ALP92835.1, ALP93520.1, ALP93521.1, ALP93522.1, ALP93523.1, ALP93524.1, ALP93737.1, ALP93738.1, ALP93739.1, ALP93740.1, ALP93741.1, ALP94102.1, ALP94103.1, ALP94104.1, ALP94251.1, ALP94252.1, ALP94253.1, ALP94254.1, ALP94255.1, ALP94740.1, ALP94823.1, ALP94824.1, ALP94825.1, ALP94826.1, ALP94827.1, ALP95671.1, ALP95672.1, ALP95673.1, ALP95674.1, ALP95675.1
Quorum sensing: ALP92640.1, ALP92641.1, ALP92642.1, ALP92643.1, ALP92644.1, ALP92664.1, ALP92831.1, ALP92832.1, ALP92833.1, ALP92834.1, ALP92835.1, ALP93520.1, ALP93521.1, ALP93522.1, ALP93523.1, ALP93524.1, ALP93737.1, ALP93738.1, ALP93739.1, ALP93740.1, ALP93741.1, ALP94102.1, ALP94103.1, ALP94104.1, ALP94251.1, ALP94252.1, ALP94253.1, ALP94254.1, ALP94255.1, ALP94740.1, ALP94823.1, ALP94824.1, ALP94825.1, ALP94826.1, ALP94827.1, ALP95671.1, ALP95672.1, ALP95673.1, ALP95674.1, ALP95675.1
Solute-binding protein family 5, and Nickel cation transmembrane transporter activity: ALP92664.1, ALP93520.1, ALP93521.1, ALP93522.1, ALP93523.1, ALP93524.1, ALP93737.1, ALP93738.1, ALP93739.1, ALP93740.1, ALP93741.1, ALP94102.1, ALP94103.1, ALP94104.1, ALP94251.1, ALP94252.1, ALP94253.1, ALP94254.1, ALP94255.1, ALP94740.1, ALP95675.1
Solute-binding protein family 5, and Nickel cation transmembrane transporter activity: ALP92664.1, ALP93737.1, ALP93738.1, ALP93739.1, ALP93740.1, ALP93741.1, ALP94102.1, ALP94103.1, ALP94104.1, ALP94251.1, ALP94252.1, ALP94253.1, ALP94254.1, ALP94255.1, ALP94740.1, ALP95675.1
